Organism: Actinidia chinensis var. chinensis. Proteins placed by automatic annotation (unreviewed entries).

Sub-pathway: lipid IV(A) from (3R)-3-hydroxytetradecanoyl-[acyl-carrier-protein] and UDP-N-acetyl-alpha-D-glucosamine
Step 2 of 6: UDP-3-O-acyl-N-acetylglucosamine deacetylase (EC 3.5.1.108). Genes: CEY00_Acc13979 (A0A2R6QQI2)
  a UDP-3-O-[(3R)-3-hydroxyacyl]-N-acetyl-alpha-D-glucosamine + H2O = a UDP-3-O-[(3R)-3-hydroxyacyl]-alpha-D-glucosamine + acetate [RHEA:67816]

Not placed at a step:
Other members. Genes: CEY00_Acc33314 (A0A2R6P4X4), CEY00_Acc19401 (A0A2R6QDA9)

Pathway: lipid IV(A) biosynthesis (glycolipid biosynthesis) in Actinidia chinensis var. chinensis.
